NIN
Organism: Homo sapiens
Evidence: text mining, prediction, high-throughput screens or automatic expansion of pathway diagrams; not curated as such by hand
Identifier: Q8N4C6
Protein name: Ninein

Text-mined or predicted regulation:
- Transcription factors without a cited paper, each regulates transcription of NIN: ATF2, BATF, BCL11A, BCL6, CXXC4, EBF1, EOMES, FOXP1, HOXB13, IRF4, JUNB, MAF, MEF2B, MEF2C, MYB, PAX5, POU2F2, RUNX3, TCF7, TERF2, ZNF207 [ReMap, DoRothEA confidence D]; CEBPA, CTCF, E2F4, EGR1, ESR1, FOXA1, GATA2, GATA3, MITF, PRDM14, VDR [PAZAR, DoRothEA confidence D]; ETS1 [ARACNe-GTEx, PAZAR, DoRothEA confidence D]; JUN [RegNetwork, TRED, DoRothEA confidence D]; MEF2A, RBPJ [ARACNe-GTEx, ReMap, DoRothEA confidence C]